Organism: Gemmatirosa kalamazoonensis. Proteins placed by automatic annotation (unreviewed entries).

Sub-pathway: isocitrate from oxaloacetate
Step 1 of 2: citrate synthase (unknown stereospecificity) (EC 2.3.3.16); citrate (Si)-synthase (EC 2.3.3.1). Genes: J421_0671 (W0RFR1), J421_2504 (W0RGY2)
  oxaloacetate + acetyl-CoA + H2O = citrate + CoA + H(+) [RHEA:16845]
Step 2 of 2: aconitate hydratase (EC 4.2.1.3). Genes: J421_4230 (W0RMS2)
  citrate = D-threo-isocitrate [RHEA:10336]

Sub-pathway: succinate from succinyl-CoA (ligase route)
Step 1 of 1: succinate--CoA ligase (ADP-forming) (EC 6.2.1.5); succinate--CoA ligase (GDP-forming) (EC 6.2.1.4). Genes: sucC (J421_3279, W0RJ74), sucD (J421_3278, W0RKH1)
  succinate + ATP + CoA = succinyl-CoA + ADP + phosphate [RHEA:17661]
  GTP + succinate + CoA = succinyl-CoA + GDP + phosphate [RHEA:22120]

Not placed at a step:
Other members. Genes: J421_0672 (W0RAV6)

Pathway: tricarboxylic acid cycle (carbohydrate metabolism) in Gemmatirosa kalamazoonensis.
